Cell cycle organisation > mitosis and meiosis > metaphase to anaphase transition > Anaphase-Promoting Complex/Cyclosome (APC/C)-dependent ubiquitination > APC/C E3 ubiquitin protein ligase complex > catalytic core subcomplex
Calamus simplicifolius, MapMan bin assignment (PLAZA 5.0)

Identifier: 13.3.3.1.1.3
Parent bin: Cell cycle organisation > mitosis and meiosis > metaphase to anaphase transition > Anaphase-Promoting Complex/Cyclosome (APC/C)-dependent ubiquitination > APC/C E3 ubiquitin protein ligase complex
Child terms with annotated genes: Cell cycle organisation > mitosis and meiosis > metaphase to anaphase transition > Anaphase-Promoting Complex/Cyclosome (APC/C)-dependent ubiquitination > APC/C E3 ubiquitin protein ligase complex > catalytic core subcomplex > scaffold component APC2 (2); Cell cycle organisation > mitosis and meiosis > metaphase to anaphase transition > Anaphase-Promoting Complex/Cyclosome (APC/C)-dependent ubiquitination > APC/C E3 ubiquitin protein ligase complex > catalytic core subcomplex > component APC10 (2)

Cell cycle organisation > mitosis and meiosis > metaphase to anaphase transition > Anaphase-Promoting Complex/Cyclosome (APC/C)-dependent ubiquitination > APC/C E3 ubiquitin protein ligase complex > catalytic core subcomplex > scaffold component APC2 (2):
CALSI_Maker00047943, CALSI_Maker00040654

Cell cycle organisation > mitosis and meiosis > metaphase to anaphase transition > Anaphase-Promoting Complex/Cyclosome (APC/C)-dependent ubiquitination > APC/C E3 ubiquitin protein ligase complex > catalytic core subcomplex > component APC10 (2):
CALSI_Maker00016567, CALSI_Maker00050903
